fosphenytoin pharmacokinetics pathway
Chinchilla lanigera, Rat Genome Database Pathway Ontology annotations

The pathway of processing - absorption, distribution, metabolism or elimination - of fosphenytoin, a prodrug used for the treatment of epilepsy. Genetic variations can result in changes in the availability of the drug.

Identifier: PW:0002297
Parent terms: is a fosphenytoin drug pathway
Evidence codes: ISO sequence orthology

Genes annotated directly: ISO from SMPDB (4):
- Scn5a (sodium voltage-gated channel alpha subunit 5)
- Snta1 (syntrophin alpha 1)
- Sntb1 (syntrophin beta 1)
- Sntb2 (syntrophin beta 2)
